Pyridoxal 5'-phosphate salvage in Streptomyces caelestis

Class: Cofactor metabolism. Proteins placed by automatic annotation (unreviewed entries).

Sub-pathway: pyridoxal 5'-phosphate from pyridoxine 5'-phosphate
Step 1 of 1: pyridoxal 5'-phosphate synthase (EC 1.4.3.5). Genes: pdxH (ADK41_15650, A0A0M8QJF2), pdxH (HDA41_003523, A0A7W9H4H6)
  pyridoxine 5'-phosphate + O2 = pyridoxal 5'-phosphate + H2O2 [RHEA:15149]
  pyridoxamine 5'-phosphate + O2 + H2O = pyridoxal 5'-phosphate + H2O2 + NH4(+) [RHEA:15817]
